Brucella suis VBI22
===================

Carbohydrate-active enzymes of this genome, by CAZy family (locus or protein name [GenBank protein]).
Taxonomy ID: 1112912
Lineage: cellular organisms; Bacteria; Pseudomonadati; Pseudomonadota; Alphaproteobacteria; Hyphomicrobiales; Brucellaceae; Brucella/Ochrobactrum group; Brucella; Brucella melitensis group; Brucella suis
Glycoside Hydrolases (GH) in 19 proteins; GlycosylTransferases (GT) in 32 proteins; Carbohydrate Esterases (CE) in 3 proteins; Carbohydrate-Binding Modules (CBM) in 2 proteins

GH3
  BSVBI22_A0875 [AEU05892.1]
GH23
  BSVBI22_A1437 [AEU06440.1]
  BSVBI22_A0067 [AEU05104.1]
  BSVBI22_A0639 [AEU05657.1]
GH25
  BSVBI22_A1441 [AEU06444.1]
  BSVBI22_B0482 [AEU07627.1]
GH26
  BSVBI22_B0541 [AEU07686.1]
GH102
  BSVBI22_A2071 [AEU07052.1]
GH103
  BSVBI22_A0031 [AEU05068.1]
  BSVBI22_B0070 [AEU07232.1]
  BSVBI22_A1824 [AEU06810.1]
GH108
  BSVBI22_A0852 [AEU05870.1]
  BSVBI22_A0980 (fragment) [AEU05992.1]
GH140
  BSVBI22_B0430 [AEU07577.1]
GHnc
  BSVBI22_B1131 [AEU08249.1]
  BSVBI22_B0069 [AEU07231.1]
  BSVBI22_A1201 [AEU06210.1]
GT2
  BSVBI22_A0932 [AEU05947.1]
  BSVBI22_B0106 [AEU07266.1]
  BSVBI22_B0423 [AEU07570.1]
  BSVBI22_B0538 [AEU07683.1]
  BSVBI22_B0134 [AEU07292.1]
  BSVBI22_A0297 [AEU05326.1]
  BSVBI22_B0426 [AEU07573.1]
GT4
  BSVBI22_A1497 (LpcC) [AEU06498.1]
  BSVBI22_A0978 [AEU05990.1]
  BSVBI22_B0418 [AEU07566.1]
  BSVBI22_A0526 [AEU05548.1]
  BSVBI22_A0536 [AEU05556.1]
  BSVBI22_B0428 [AEU07575.1]
  BSVBI22_B0417 [AEU07565.1]
GT19
  BSVBI22_A1145 (LpxB) [AEU06155.1]
GT25
  BSVBI22_A1599 [AEU06594.1]
  BSVBI22_A0322 [AEU05351.1]
GT25+GT121
  BSVBI22_A0611 [AEU05629.1]
GT26
  BSVBI22_B0103 [AEU07263.1]
GT28
  BSVBI22_A1425 (MurG) [AEU06428.1]
GT30
  BSVBI22_B0211 (KdtA) [AEU07367.1]
GT32
  BSVBI22_A1109 [AEU06119.1]
GT51
  BSVBI22_A0579 [AEU05599.1]
  BSVBI22_A0117 [AEU05153.1]
  BSVBI22_A0912 [AEU05929.1]
  BSVBI22_A1772 (MtgA) [AEU06761.1]
GT83
  BSVBI22_B0136 [AEU07294.1]
GT84+GH189+GH94
  BSVBI22_A0111 [AEU05147.1]
GT119
  BSVBI22_A1426 (FtsW) [AEU06429.1]
GTnc
  BSVBI22_A0977 [AEU05989.1]
  BSVBI22_A0389 [AEU05415.1]
CE4
  BSVBI22_A0348 [AEU05375.1]
CE9
  BSVBI22_B0902 (NagA) [AEU08030.1]
CE11
  BSVBI22_A1418 (LpxC) [AEU06421.1]
CBM50
  BSVBI22_A0442 [AEU05465.1]
  BSVBI22_A0884 [AEU05901.1]